EMBL GEMs Acinetobacter populi PBJ7: Alanine and Aspartate Metabolism
Organism: Acinetobacter populi PBJ7
8 reactions and 13 genes.
The model file names no subsystems; reactions are grouped by the subsystem or pathway that their identifiers have in BiGG, VMH, KEGG or MetaCyc, so a group may be only a fragment of its pathway.

- L-Alanine <-> D-Alanine in the cytosol. Alanine racemase (EC 5.1.1.1), encoded by WP_087620156.1.
- D-Alanine + FAD + H2O -> FADH2 + Ammonium + Pyruvate in the cytosol. D-Amino acid dehydrogenase (EC 1.4.99.1), encoded by WP_087619550.1.
- 2-Oxoglutarate + L-Alanine <-> L-Glutamate + Pyruvate in the cytosol. L-alanine transaminase (EC 2.6.1.2), encoded by WP_087620801.1 or WP_087621609.1.
- 2-Oxoglutarate + L-Aspartate <-> L-Glutamate + Oxaloacetate in the cytosol. Aspartate transaminase (EC 2.6.1.1), encoded by WP_087620801.1 or WP_087621134.1 or WP_087621446.1 or WP_087621466.1 or WP_087621609.1 or WP_087621769.1.
- 4-Phospho-L-aspartate + H+ + NADPH -> L-Aspartate 4-semialdehyde + NADP+ + Phosphate in the cytosol. Aspartate semialdehyde dehydrogenase  irreversible (EC 1.2.1.11), encoded by WP_087619438.1.
- L-Asparagine + H2O -> L-Aspartate + Ammonium in the cytosol. L-asparaginase (EC 3.5.1.38), encoded by WP_087619441.1.
- L-Aspartate + H2O + O2 -> Hydrogen peroxide + Ammonium + Oxaloacetate in the cytosol. L-aspartate oxidase (EC 1.4.3.2), encoded by WP_087619106.1.
- L-Aspartate -> Fumarate + Ammonium in the cytosol. L-aspartase (EC 4.3.1.1), encoded by WP_087620193.1 or WP_087621379.1.

Genes: WP_087620156.1, WP_087620801.1, WP_087621609.1, WP_087619438.1, WP_087619441.1, WP_087619106.1, WP_087620193.1, WP_087621379.1, WP_087621134.1, WP_087621446.1, WP_087621466.1, WP_087621769.1, WP_087619550.1